Organism: Physcomitrium patens
Source: MapMan bin assignment (PLAZA 5.0)

Regulatory nucleoporin (2):
- LOC112274802 (uncharacterized LOC112274802)
- LOC112274121 (uncharacterized LOC112274121)

MapMan bin: Multi-process regulation > Programmed Cell Death (PCD) system > CPR5-CKI signalling pathway
Identifier: 27.2.9
Parent bin: Multi-process regulation > Programmed Cell Death (PCD) system
Child terms with annotated genes: Multi-process regulation > Programmed Cell Death (PCD) system > CPR5-CKI signalling pathway > regulatory nucleoporin (CPR5) (2)
